Homologous recombination - Nitrosomonas ureae
KEGG pathway nur03440
Organism: Nitrosomonas ureae (Prokaryotes > Bacteria > Betaproteobacteria > Nitrosomonas)
The steps and any description are KEGG's general ones. This genome's genes are matched to them by orthology.
Class: Genetic Information Processing > Replication and repair

Genes
* ATY38_03355: single-stranded-DNA-specific exonuclease RecJ [K07462; EC 3.1.-.-]
* ATY38_02435: single-stranded DNA-binding protein [K03111]
* ATY38_05795: DNA recombination/repair protein RecA [K03553]
* ATY38_08330: DNA polymerase I [K02335; EC 2.7.7.7]
* ATY38_03255: Holliday junction ATP-dependent DNA helicase RuvA [K03550]
* ATY38_03250: ATP-dependent DNA helicase RuvB [K03551; EC 5.6.2.4]
* ATY38_03260: crossover junction endodeoxyribonuclease RuvC [K01159; EC 3.1.21.10]
* ATY38_14555: ATP-dependent DNA helicase RecG [K03655; EC 5.6.2.4]
* ATY38_01845: MloB [K03655; EC 5.6.2.4]
* dnaE (ATY38_13390): DNA polymerase III subunit alpha [K02337; EC 2.7.7.7]
* ATY38_05005: DNA polymerase III subunit beta [K02338; EC 2.7.7.7]
* ATY38_10770: DNA polymerase III subunit gamma/tau [K02343; EC 2.7.7.7]
* ATY38_04770: DNA polymerase III subunit delta [K02340; EC 2.7.7.7]
* ATY38_00360: DNA polymerase III subunit delta' [K02341; EC 2.7.7.7]
* ATY38_06415: DNA polymerase III subunit epsilon [K02342; EC 2.7.7.7]
* ATY38_01030: DNA polymerase III subunit epsilon [K02342; EC 2.7.7.7]
* ATY38_09585: DNA polymerase III subunit chi [K02339; EC 2.7.7.7]
* ATY38_10405: primosomal protein N' [K04066; EC 5.6.2.4]
* ATY38_02995: prepilin peptidase [K02686]
